# DNA replication - Naumovozyma castellii
KEGG pathway ncs03030
Organism: Naumovozyma castellii (Eukaryotes > Fungi > Ascomycetes > Saccharomycetes)
Genes are placed on KEGG's reference pathway by orthology. The organism may not use every step.
Class: Genetic Information Processing > Replication and repair

A complex network of interacting proteins and enzymes is required for DNA replication. Generally, DNA replication follows a multistep enzymatic pathway. At the DNA replication fork, a DNA helicase (DnaB or MCM complex) precedes the DNA synthetic machinery and unwinds the duplex parental DNA in cooperation with the SSB or RPA. On the leading strand, replication occurs continuously in a 5 to 3 direction, whereas on the lagging strand, DNA replication occurs discontinuously by synthesis and joining of short Okazaki fragments. In prokaryotes, the leading strand replication apparatus consists of a DNA polymerase (pol III core), a sliding clamp (beta), and a clamp loader (gamma delta complex). The DNA primase (DnaG) is needed to form RNA primers. Normally, during replication of the lagging-strand DNA template, an RNA primer is removed either by an RNase H or by the 5 to 3 exonuclease activity of DNA pol I, and the DNA ligase joins the Okazaki fragments. In eukaryotes, three DNA polymerases (alpha, delta, and epsilon) have been identified. DNA primase forms a permanent complex with DNA polymerase alpha. PCNA and RFC function as a clamp and a clamp loader. FEN 1 and RNase H1 remove the RNA from the Okazaki fragments and DNA ligase I joins the DNA.

## Genes
  NCAS0B00740 (NCAS_0B00740): uncharacterized protein [K03469; EC 3.1.26.4]
  NCAS0C00850 (NCAS_0C00850): RNA-DNA hybrid ribonuclease [K03469; EC 3.1.26.4]
  NCAS0J01120 (NCAS_0J01120): replication factor [K07466]
  NCAS0I01270 (NCAS_0I01270): proliferating cell nuclear antigen [K04802]
  NCAS0D01420 (NCAS_0D01420): bifunctional ATP-dependent DNA helicase/ssDNA endodeoxyribonuclease DNA2 [K10742; EC 5.6.2.3, 3.1.-.-]
  NCAS0F01410 (NCAS_0F01410): multifunctional nuclease RAD27 [K04799; EC 3.1.-.-]
  NCAS0A14110 (NCAS_0A14110): DNA ligase (ATP) CDC9 [K10747; EC 6.5.1.1, 6.5.1.6, 6.5.1.7]
  NCAS0G02620 (NCAS_0G02620): DNA-directed DNA polymerase alpha catalytic subunit POL1 [K02320; EC 2.7.7.7]
  NCAS0A10930 (NCAS_0A10930): DNA-directed DNA polymerase alpha subunit POL12 [K02321]
  NCAS0F01060 (NCAS_0F01060): DNA primase subunit PRI1 [K02684; EC 2.7.7.102]
  NCAS0A04700 (NCAS_0A04700): DNA primase subunit PRI2 [K02685]
  NCAS0B05920 (NCAS_0B05920): DNA-directed DNA polymerase delta POL3 [K02327; EC 2.7.7.7]
  NCAS0D01980 (NCAS_0D01980): DNA-directed DNA polymerase delta subunit POL31 [K02328]
  NCAS0A08310 (NCAS_0A08310): DNA polymerase delta subunit POL32 [K03504]
  NCAS0A00660 (NCAS_0A00660): DNA polymerase epsilon catalytic subunit [K02324; EC 2.7.7.7]
  NCAS0A15150 (NCAS_0A15150): DNA polymerase epsilon noncatalytic subunit [K02325; EC 2.7.7.7]
  NCAS0B03750 (NCAS_0B03750): DNA polymerase epsilon noncatalytic subunit [K02326; EC 2.7.7.7]
  NCAS0A09230 (NCAS_0A09230): uncharacterized protein [K03506; EC 2.7.7.7]
  NCAS0B07510 (NCAS_0B07510): DNA polymerase epsilon noncatalytic subunit [K03506; EC 2.7.7.7]
  NCAS0B05630 (NCAS_0B05630): MCM DNA helicase complex subunit MCM2 [K02540; EC 5.6.2.3]
  NCAS0G04070 (NCAS_0G04070): MCM DNA helicase complex subunit MCM3 [K02541; EC 5.6.2.3]
  NCAS0C04200 (NCAS_0C04200): MCM DNA helicase complex subunit MCM4 [K02212; EC 5.6.2.3]
  NCAS0D02920 (NCAS_0D02920): MCM DNA helicase complex subunit MCM5 [K02209; EC 5.6.2.3]
  NCAS0E00680 (NCAS_0E00680): MCM DNA helicase complex subunit MCM6 [K02542; EC 5.6.2.3]
  NCAS0B02240 (NCAS_0B02240): DNA replication licensing factor MCM7 [K02210; EC 5.6.2.3]
  NCAS0C04500 (NCAS_0C04500): uncharacterized protein [K10739]
  NCAS0B01320 (NCAS_0B01320): replication factor [K10754]
